MapMan bin: Cell cycle organisation > mitosis and meiosis > meiotic recombination > meiotic crossover > class I interference-sensitive crossover pathway > accessory protein (BVF1)
Species: Sorghum bicolor
Database: MapMan bin assignment (PLAZA 5.0)
Identifier: 13.3.5.5.1.9
Parent bin: Cell cycle organisation > mitosis and meiosis > meiotic recombination > meiotic crossover > class I interference-sensitive crossover pathway

Genes assigned to this bin (1):
- LOC8075297 (uncharacterized LOC8075297)
